Organism: Streptococcus milleri. Proteins placed by automatic annotation (unreviewed entries).

Sub-pathway: D-glyceraldehyde 3-phosphate and acetaldehyde from 2-deoxy-alpha-D-ribose 1-phosphate
Step 2 of 2: deoxyribose-phosphate aldolase (EC 4.1.2.4). Genes: deoC (NCTC11063_01006, A0A380L4L1)
  2-deoxy-D-ribose 5-phosphate = D-glyceraldehyde 3-phosphate + acetaldehyde [RHEA:12821]

Pathway: 2-deoxy-D-ribose 1-phosphate degradation (carbohydrate degradation) in Streptococcus milleri.
